EMBL GEMs Limimonas halophila DSM 25584: Glycine, serine and threonine metabolism
Organism: Limimonas halophila DSM 25584
4 reactions and 2 genes.
The model file names no subsystems; reactions are grouped by the subsystem or pathway that their identifiers have in BiGG, VMH, KEGG or MetaCyc, so a group may be only a fragment of its pathway.

1. Betaine-aldehyde dehydrogenase (BETALDHx), EC 1.2.1.8
   Betaine aldehyde + H2O + NAD+ → Glycine betaine + 2 H+ + NADH  (cytosol)
   Genes: WP_090019210.1

2. Betaine-homocysteine S-methyltransferase (BHMT), EC 2.1.1.5
   Glycine betaine + L-Homocysteine → L-Methionine + N,N-Dimethylglycine  (cytosol)

3. DMGDH
   FAD + H2O + N,N-Dimethylglycine ⇌ FADH2 + Formaldehyde + Sarcosine  (cytosol)

4. Glycine-cleavage complex (GCCa), EC 1.4.4.2
   Glycine + H+ + Lipoylprotein → CO2 + S Aminomethyldihydrolipoylprotein  (cytosol)
   Genes: WP_090019196.1

Genes: WP_090019210.1, WP_090019196.1